Organism: Paenibacillus pasadenensis. Proteins placed by automatic annotation (unreviewed entries).

Sub-pathway: AMP from ADP
Step 1 of 1: adenylate kinase (EC 2.7.4.3). Genes: adk (B8V81_2599, A0A2N5N1F3)
  AMP + ATP = 2 ADP [RHEA:12973]

Sub-pathway: AMP from adenine
Step 1 of 1: adenine phosphoribosyltransferase (EC 2.4.2.7). Genes: apt (B8V81_1118, A0A2N5N986)
  AMP + diphosphate = 5-phospho-alpha-D-ribose 1-diphosphate + adenine [RHEA:16609]

Pathway: AMP biosynthesis via salvage pathway (purine metabolism) in Paenibacillus pasadenensis.
